Organism: Mus musculus (translated from human by orthology)
Evidence: text mining, prediction, high-throughput screens or automatic expansion of pathway diagrams; not curated as such by hand

Text-mined or predicted regulation:
- Prdm14 (PR domain zinc finger protein 14) regulates transcription of [this gene product] [PAZAR, DoRothEA confidence D; PMID 20953172]
- Transcription factors without a cited paper, each regulates transcription of [this gene product]: Arid2 [ReMap, DoRothEA confidence D]; Cebpa [ARACNe-GTEx, PAZAR, DoRothEA confidence D]; Ctcf, Egr1, Esr1, Ets1, Fos, Hnf4a, Mitf, Stat1, Znf263 [PAZAR, DoRothEA confidence D]

Target: Oaf
Identifier: Q8QZR4
Protein name: Out at first protein homolog